Organism: Lotus japonicus
Source: MapMan bin assignment (MapMan store resource 543)

Core components (11):
lotjagi1g1v0713200, lotjagi3g1v0446000, lotjagi1g1v0208800, lotjagi1g1v0782300_lc, lotjagi5g1v0191500, lotjagi1g1v0268000, lotjagi3g1v0259700, lotjagi3g1v0452100, lotjagi5g1v0212200, lotjagi4g1v0058600, lotjagi1g1v0782400

Associated factors (21):
lotjagi1g1v0106300, lotjagi1g1v0369600, lotjagi1g1v0401600, lotjagi1g1v0441700, lotjagi1g1v0564200, lotjagi2g1v0009700, lotjagi3g1v0029200, lotjagi3g1v0043800, lotjagi3g1v0151400, lotjagi3g1v0154700, lotjagi3g1v0208200, lotjagi3g1v0417800, lotjagi3g1v0502000, lotjagi4g1v0002700, lotjagi4g1v0169200_lc, lotjagi4g1v0327700, lotjagi5g1v0047100, lotjagi5g1v0307200, lotjagi6g1v0043600, lotjagi6g1v0227400, lotjagi6g1v0338300

MapMan bin: Chromatin organisation > post-translational histone modification > PRC1 bifunctional histone ubiquitination and methylation reader complex
Identifier: 12.3.4
Parent bin: Chromatin organisation > post-translational histone modification
Child terms with annotated genes: Chromatin organisation > post-translational histone modification > PRC1 bifunctional histone ubiquitination and methylation reader complex > core components (11); Chromatin organisation > post-translational histone modification > PRC1 bifunctional histone ubiquitination and methylation reader complex > associated factors (21)
